Organism: Anthoceros agrestis
Source: MapMan bin assignment (PLAZA 5.0)

Genes assigned to this bin (1):
- AagrBONN_evm.TU.Sc2ySwM_368.3360

MapMan bin: Lipid metabolism > fatty acid biosynthesis > plastidial fatty acid synthase (ptFAS) system > termination of fatty acid chains > palmitoyl-ACP thioesterase (FATB)
Identifier: 5.1.4.7.2
Parent bin: Lipid metabolism > fatty acid biosynthesis > plastidial fatty acid synthase (ptFAS) system > termination of fatty acid chains
